# Flagellar assembly - Dyella thiooxydans
KEGG pathway dtx02040
Organism: Dyella thiooxydans (Prokaryotes > Bacteria > other Gammaproteobacteria > Dyella)
Projected from a reference pathway through KEGG orthologs, so not all of it need apply to this organism.
Class: Cellular Processes > Cell motility

[Genes]
ATSB10_01140: hypothetical protein [K02408]
ATSB10_01150: hypothetical protein [K02409]
ATSB10_01160: flagellar motor switch protein FliG [K02410]
ATSB10_01170: hypothetical protein [K02411]
ATSB10_01190: flagellar protein FliI [K02412; EC 7.4.2.8]
ATSB10_01200: hypothetical protein [K02413]
ATSB10_01210: hypothetical protein [K02414]
ATSB10_20230: hypothetical protein [K02415]
ATSB10_20220: flagellar motor switch protein FliM [K02416]
ATSB10_20210: flagellar motor switch protein FliN [K02417]
ATSB10_20200: hypothetical protein [K02418]
ATSB10_20190: flagellar biosynthesis protein FliP [K02419]
ATSB10_20180: flagellar biosynthesis protein FliQ [K02420]
ATSB10_20170: hypothetical protein [K02421]
ATSB10_20150: flagellar biosynthesis protein FlhA [K02400]
ATSB10_20160: flagellar biosynthetic protein FlhB [K02401]
ATSB10_00920: hypothetical protein [K02386]
ATSB10_00960: hypothetical protein [K02387]
ATSB10_00970: flagellar basal body rod protein FlgC [K02388]
ATSB10_00980: hypothetical protein [K02389]
ATSB10_00990: hypothetical protein [K02390]
ATSB10_01000: hypothetical protein [K02391]
ATSB10_01010: flagellar basal body rod protein FlgG [K02392]
ATSB10_01020: hypothetical protein [K02393]
ATSB10_01030: hypothetical protein [K02394]
ATSB10_01040: hypothetical protein [K02395]
ATSB10_01050: hypothetical protein [K02396]
ATSB10_01060: hypothetical protein [K02397]
ATSB10_01080: hypothetical protein [K02406]
ATSB10_01090: hypothetical protein [K02407]
ATSB10_01100: hypothetical protein [K02422]
ATSB10_01110: hypothetical protein [K02423]
ATSB10_18060: hypothetical protein [K02556]
ATSB10_20080: flagellar motor protein [K02556]
ATSB10_18050: hypothetical protein [K02557]
ATSB10_20070: hypothetical protein [K02557]
ATSB10_00910: hypothetical protein [K02398]
ATSB10_00900: hypothetical protein [K02399]
ATSB10_27540: RNA polymerase sigma factor RpoD [K03086]
ATSB10_31660: hypothetical protein [K03086]
ATSB10_01130: hypothetical protein [K10941]
ATSB10_38510: RNA polymerase subunit sigma-54 [K03092]
ATSB10_20120: RNA polymerase sigma 70 [K02405]
